L-phenylalanine biosynthesis in Marinomonas arctica

Class: Amino-acid biosynthesis. Proteins placed by automatic annotation (unreviewed entries).

Sub-pathway: phenylpyruvate from prephenate
Step 1 of 1: prephenate dehydratase (EC 4.2.1.51). Genes: IBG28_06965 (A0A7H1JA40)
  prephenate + H(+) = 3-phenylpyruvate + CO2 + H2O [RHEA:21648]
Step 1 of 1: prephenate dehydratase (EC 4.2.1.51); chorismate mutase (EC 5.4.99.5). Genes: pheA (IBG28_07560, A0A7H1JAE3)
  prephenate + H(+) = 3-phenylpyruvate + CO2 + H2O [RHEA:21648]
  chorismate = prephenate [RHEA:13897]
